Organism: Roseateles saccharophilus. Proteins placed by automatic annotation (unreviewed entries).

Sub-pathway: XMP from IMP
Step 1 of 1: IMP dehydrogenase (EC 1.1.1.205). Genes: guaB (EV671_1003205, A0A4V2VST0)
  IMP + NAD(+) + H2O = XMP + NADH + H(+) [RHEA:11708]

Pathway: XMP biosynthesis via de novo pathway (purine metabolism) in Roseateles saccharophilus.
